AGORA2 Akkermansia muciniphila YL44: Glycolysis/gluconeogenesis
Organism: Akkermansia muciniphila YL44
22 reactions and 21 genes.

1. Acetyl Coenzyme A Synthetase (ACS), EC 6.2.1.1
   Acetate + ATP + Coenzyme A -> Acetyl-CoA + AMP + Diphosphate  (cytosol)

2. pyruvate dehydrogenase (dihydrolipoamide) reversible (PDHbr), EC 2.3.1.12
   S-Acetyldihydrolipoamide + Coenzyme A <-> Acetyl-CoA + dihydrolipoamide  (cytosol)
   Genes: Akkermansia_muciniphila_YL44__.RAST.CDS.65

3. pyruvate dehydrogenase (dihydrolipoamide dehydrogenase) (PDHc), EC 1.8.1.4
   dihydrolipoamide + Nicotinamide adenine dinucleotide -> proton + lipoamide + Nicotinamide adenine dinucleotide - reduced  (cytosol)
   Genes: Akkermansia_muciniphila_YL44__.RAST.CDS.906 or Akkermansia_muciniphila_YL44__.RAST.CDS.906

4. alcohol dehydrogenase (ethanol) (ALCD2x), EC 1.1.1.1, 1.1.1.71
   Ethanol + Nicotinamide adenine dinucleotide <-> Acetaldehyde + proton + Nicotinamide adenine dinucleotide - reduced  (cytosol)
   Genes: Akkermansia_muciniphila_YL44__.RAST.CDS.1217

5. Enolase (ENO), EC 4.2.1.11
   D-Glycerate 2-phosphate <-> Water + Phosphoenolpyruvate  (cytosol)
   Genes: Akkermansia_muciniphila_YL44__.RAST.CDS.2643 or Akkermansia_muciniphila_YL44__.RAST.CDS.367

6. Pyruvate Kinase (PYK), EC 2.7.1.40
   ADP + proton + Phosphoenolpyruvate -> ATP + Pyruvate  (cytosol)
   Genes: Akkermansia_muciniphila_YL44__.RAST.CDS.2089

7. Pyruvate,phosphate dikinase. (PPDK), EC 2.7.9.1
   ATP + hydrogenphosphate + Pyruvate -> AMP + proton + Phosphoenolpyruvate + Diphosphate  (cytosol)
   Genes: Akkermansia_muciniphila_YL44__.RAST.CDS.1291

8. aldose 1-epimerase (glucose), reversible (GALM1r), EC 5.1.3.3
   beta D-glucose <-> D-glucose  (cytosol)
   Genes: Akkermansia_muciniphila_YL44__.RAST.CDS.511 or Akkermansia_muciniphila_YL44__.RAST.CDS.466

9. Hexokinase (D-Glucose:ATP) (HEX1), EC 2.7.1.1, 2.7.1.2
   ATP + D-glucose -> ADP + D-Glucose 6-phosphate + proton  (cytosol)
   Genes: Akkermansia_muciniphila_YL44__.RAST.CDS.1712 or Akkermansia_muciniphila_YL44__.RAST.CDS.238

10. alpha-D-Glucose 6-phosphate ketol-isomerase (G6PI), EC 5.3.1.9
   D-Glucose 6-phosphate <-> beta-D-glucose 6-phosphate  (cytosol)
   Genes: Akkermansia_muciniphila_YL44__.RAST.CDS.1293

11. beta-D-Glucose 6-phosphate ketol-isomerase (G6PI3), EC 5.3.1.9
   beta-D-glucose 6-phosphate <-> D-Fructose 6-phosphate  (cytosol)
   Genes: Akkermansia_muciniphila_YL44__.RAST.CDS.1293

12. Phosphofructokinase (PFK), EC 2.7.1.11
   ATP + D-Fructose 6-phosphate -> ADP + D-Fructose 1,6-bisphosphate + proton  (cytosol)
   Genes: Akkermansia_muciniphila_YL44__.RAST.CDS.673 or Akkermansia_muciniphila_YL44__.RAST.CDS.1836

13. Fructose-Bisphosphate Aldolase (FBA), EC 4.1.2.13
   D-Fructose 1,6-bisphosphate <-> Dihydroxyacetone phosphate + Glyceraldehyde 3-phosphate  (cytosol)
   Genes: Akkermansia_muciniphila_YL44__.RAST.CDS.2435

14. Triose-Phosphate Isomerase (TPI), EC 5.3.1.1
   Dihydroxyacetone phosphate <-> Glyceraldehyde 3-phosphate  (cytosol)
   Genes: Akkermansia_muciniphila_YL44__.RAST.CDS.2244

15. Glyceraldehyde-3-Phosphate Dehydrogenase (GAPD), EC 1.2.1.12, 1.2.1.59
   Glyceraldehyde 3-phosphate + Nicotinamide adenine dinucleotide + hydrogenphosphate <-> 3-Phospho-D-glyceroyl phosphate + proton + Nicotinamide adenine dinucleotide - reduced  (cytosol)
   Genes: Akkermansia_muciniphila_YL44__.RAST.CDS.599

16. Phosphoglycerate Kinase (PGK), EC 2.7.2.3
   3-Phospho-D-glycerate + ATP <-> 3-Phospho-D-glyceroyl phosphate + ADP  (cytosol)
   Genes: Akkermansia_muciniphila_YL44__.RAST.CDS.600

17. Glucose-6-Phosphate Isomerase (PGI), EC 5.3.1.9
   D-Glucose 6-phosphate <-> D-Fructose 6-phosphate  (cytosol)
   Genes: Akkermansia_muciniphila_YL44__.RAST.CDS.1293

18. Phosphoglucomutase (PGMT), EC 5.4.2.2, 5.4.2.5, 5.4.2.8
   D-Glucose 1-phosphate <-> D-Glucose 6-phosphate  (cytosol)

19. ATPD-glucose 6-phosphotransferase (HEXb), EC 2.7.1.1
   ATP + beta D-glucose -> ADP + beta-D-glucose 6-phosphate + proton  (cytosol)
   Genes: Akkermansia_muciniphila_YL44__.RAST.CDS.1712 or Akkermansia_muciniphila_YL44__.RAST.CDS.238

20. Phosphoenolpyruvate Carboxykinase (GTP) (PEPCK), EC 4.1.1.32
   GTP + Oxaloacetate -> Carbon dioxide + GDP + Phosphoenolpyruvate  (cytosol)
   Genes: Akkermansia_muciniphila_YL44__.RAST.CDS.401

21. Phosphofructokinase (PFK_2), EC 2.7.1.11
   ATP + D-Tagatose 6-phosphate -> ADP + proton + D-Tagatose 1,6-biphosphate  (cytosol)
   Genes: Akkermansia_muciniphila_YL44__.RAST.CDS.1836 or Akkermansia_muciniphila_YL44__.RAST.CDS.673

22. Phosphoglycerate Mutase (PGM), EC 5.4.2.1, 5.4.2.11, 5.4.2.12
   D-Glycerate 2-phosphate <-> 3-Phospho-D-glycerate  (cytosol)
   Genes: Akkermansia_muciniphila_YL44__.RAST.CDS.2504 or Akkermansia_muciniphila_YL44__.RAST.CDS.1960